Sucrose biosynthesis

Organism: Ficus carica
Source: Plant Reactome R-FCR-1119465; GO: sucrose biosynthetic process (GO:0005986)

Inferred computationally, by protein orthology, from the curated rice pathway; names of forms and residue numbers follow that pathway's proteins.

Parent pathway: Carbohydrate metabolism

Steps, following the curated links (steps without a link are placed after those that make their inputs):

(1) Phosphoglucomutase
Equation: G6P -> G1P
Compartment: cytosol
Catalysed by: phosphoglucomutase, phosphoglucomutase activity (EC 5.4.2.2)
Where:
  G6P = alpha-D-glucose 6-phosphate(2-)
  G1P = alpha-D-glucose 1-phosphate(2-)
  phosphoglucomutase = any of Homologues of phosphoglucomutase, FCD_00004607
  Homologues of phosphoglucomutase = any of FCD_00035277, FCD_00018746
Follows, from another pathway: UTP--glucose-1-phosphate uridylyltransferase (in Galactose degradation II)
Leads to: step 2
Leads on, in another pathway, to: UTP--glucose-1-phosphate uridylyltransferase (in Galactose degradation II); alpha-D-glucose 6-phosphate <=> fructose-6-phosphate [cytosol] (in Cytosolic glycolysis); ADP-glucose pyrophosphorylase (AGPase) (in Starch biosynthesis); Glucose-1-phosphate adenylyltransferase (amyloplast) (in Starch biosynthesis)

(2) UTP--glucose-1-phosphate uridylyltransferase
Equation: G1P + UTP -> PPi + UDP-Glc
Compartment: cytosol
Where:
  UDP-Glc = UDP-alpha-D-glucose(2-)

(3) Sucrose-phosphate synthase
Equation: UDP-Glc + Fru(6)P -> UDP + sucrose-6-phosphate
Compartment: cytosol
Catalysed by: sucrose-phosphate synthase, sucrose-phosphate synthase activity (EC 2.4.1.14)
Where:
  Fru(6)P = beta-D-fructofuranose 6-phosphate(2-)
  sucrose-6-phosphate = sucrose 6(F)-phosphate
  sucrose-phosphate synthase = any of Homologues of sucrose-phosphate synthase (LOC_OS08G20660.1), FCD_00026319
  Homologues of sucrose-phosphate synthase (LOC_OS08G20660.1) = any of FCD_00031044, FCD_00011056
Follows, from another pathway: UTP--glucose-1-phosphate uridylyltransferase (in Galactose degradation II)
Leads to: step 4

(4) Sucrose-phosphatase
Equation: H2O + sucrose-6-phosphate -> Pi + Suc
Compartment: cytosol
Catalysed by: FCD_00017276, sucrose-phosphate phosphatase activity (EC 3.1.3.24)
Where:
  Suc = sucrose

(5) Sucrose synthase
Equation: Fru + UDP-Glc -> Suc + UDP
Compartment: cytosol
Catalysed by: sucrose synthase, sucrose synthase activity (EC 2.4.1.13)
Where:
  Fru = D-fructose
  sucrose synthase = any of FCD_00010573, Homologues of sucrose synthase (LOC_OS04G24430.1), FCD_00009439
  Homologues of sucrose synthase (LOC_OS04G24430.1) = any of FCD_00001544, FCD_00031131
Follows, from another pathway: UDP-glucose 4-epimerase (in Galactose degradation II); UTP--glucose-1-phosphate uridylyltransferase (in Galactose degradation II)
Leads on, in another pathway, to: UTP--glucose-1-phosphate uridylyltransferase (in Galactose degradation II)

Members (11): FCD_00001544, FCD_00004607, FCD_00009439, FCD_00010573, FCD_00011056, FCD_00017276, FCD_00018746, FCD_00026319, FCD_00031044, FCD_00031131, FCD_00035277